Organism: Lactuca sativa
Source: MapMan bin assignment (PLAZA 5.0)

Genes assigned to this bin (1):
- Lsat_1_v5_gn_6_54900

MapMan bin: RNA processing > pre-mRNA splicing > spliceosome assembly and disassembly > assembly factor (GEMIN2)
Identifier: 16.2.7.2
Parent bin: RNA processing > pre-mRNA splicing > spliceosome assembly and disassembly
